# Coenzyme metabolism > chlorophyll metabolism > chlorophyll biosynthesis > magnesium-chelatase complex

Organism: Coffea canephora
Source: MapMan bin assignment (PLAZA 5.0)

Coenzyme metabolism > chlorophyll metabolism > chlorophyll biosynthesis > magnesium-chelatase complex > component CHLD (1):
- Cc01_g06000

Coenzyme metabolism > chlorophyll metabolism > chlorophyll biosynthesis > magnesium-chelatase complex > component CHLH (1):
- Cc06_g17100

Coenzyme metabolism > chlorophyll metabolism > chlorophyll biosynthesis > magnesium-chelatase complex > component CHLI (1):
- Cc07_g18500

Coenzyme metabolism > chlorophyll metabolism > chlorophyll biosynthesis > magnesium-chelatase complex > accessory component GUN4 (1):
Cc03_g13110

Identifier: 7.13.1.1
Parent bin: Coenzyme metabolism > chlorophyll metabolism > chlorophyll biosynthesis
Child terms with annotated genes: Coenzyme metabolism > chlorophyll metabolism > chlorophyll biosynthesis > magnesium-chelatase complex > component CHLD (1); Coenzyme metabolism > chlorophyll metabolism > chlorophyll biosynthesis > magnesium-chelatase complex > component CHLH (1); Coenzyme metabolism > chlorophyll metabolism > chlorophyll biosynthesis > magnesium-chelatase complex > component CHLI (1); Coenzyme metabolism > chlorophyll metabolism > chlorophyll biosynthesis > magnesium-chelatase complex > accessory component GUN4 (1)
